Organism: Aneurinibacillus migulanus. Proteins placed by automatic annotation (unreviewed entries).

Sub-pathway: UMP from uracil
Step 1 of 1: uracil phosphoribosyltransferase (EC 2.4.2.9). Genes: upp (AF333_02350, A0A0D1Y2Z4)
  UMP + diphosphate = 5-phospho-alpha-D-ribose 1-diphosphate + uracil [RHEA:13017]

Sub-pathway: UMP from uridine
Step 1 of 1: uridine/cytidine kinase (EC 2.7.1.48). Genes: udk (AF333_06340, A0A0D1V3P7)
  cytidine + ATP = CMP + ADP + H(+) [RHEA:24674]
  uridine + ATP = UMP + ADP + H(+) [RHEA:16825]

Pathway: UMP biosynthesis via salvage pathway (pyrimidine metabolism) in Aneurinibacillus migulanus.
